Glycine biosynthesis in Serratia symbiotica str. Tucson

Class: Amino-acid biosynthesis. Proteins placed by automatic annotation (unreviewed entries).

Sub-pathway: glycine from L-serine
Step 1 of 1: glycine hydroxymethyltransferase (EC 2.1.2.1). Genes: glyA (SSYM_0980, E9CL83)
  (6R)-5,10-methylene-5,6,7,8-tetrahydrofolate + glycine + H2O = (6S)-5,6,7,8-tetrahydrofolate + L-serine [RHEA:15481]
